A KEGG organism pathway
Organism: Coxiella-like endosymbiont of Amblyomma americanum (Prokaryotes > Bacteria > other Gammaproteobacteria > unclassified Coxiellaceae)
Derived from the reference map by orthology, which does not show that the pathway is active here.
Only part of this genome's gene assignments is listed here.

[Reactions]
* Succinate <=> Fumarate. Quinone + Succinate <=> Hydroquinone + Fumarate (R02164, EC 1.3.5.1). Catalysed by succinate dehydrogenase iron-sulfur subunit: sdhB (B1F76_00820); succinate dehydrogenase cytochrome b subunit: B1F76_00805.
* Pyruvate + Thiamin diphosphate => 2-(alpha-Hydroxyethyl)thiamine diphosphate. Pyruvate + Thiamin diphosphate <=> 2-(alpha-Hydroxyethyl)thiamine diphosphate + CO2 (R00014, EC 1.2.4.1). Catalysed by pyruvate dehydrogenase E1 component: B1F76_02010.
* 2-(alpha-Hydroxyethyl)thiamine diphosphate + Enzyme N6-(lipoyl)lysine <=> [Dihydrolipoyllysine-residue acetyltransferase] S-acetyldihydrolipoyllysine + Thiamin diphosphate (R03270, EC 1.2.4.1). Catalysed by pyruvate dehydrogenase E1 component: B1F76_02010.
* [Dihydrolipoyllysine-residue acetyltransferase] S-acetyldihydrolipoyllysine <=> Acetyl-CoA + Enzyme N6-(dihydrolipoyl)lysine. Acetyl-CoA + Enzyme N6-(dihydrolipoyl)lysine <=> CoA + [Dihydrolipoyllysine-residue acetyltransferase] S-acetyldihydrolipoyllysine (R02569, EC 2.3.1.12). Catalysed by pyruvate dehydrogenase E2 component (dihydrolipoyllysine-residue acetyltransferase): B1F76_02015.
* Oxaloacetate => Phosphoenolpyruvate. ATP + Oxaloacetate <=> ADP + Phosphoenolpyruvate + CO2 (R00341, EC 4.1.1.49). Catalysed by phosphoenolpyruvate carboxykinase (ATP): B1F76_03040.

This pathway is Citrate cycle (TCA cycle) - Coxiella-like endosymbiont of Amblyomma americanum.
KEGG pathway ceq00020
Class: Metabolism > Carbohydrate metabolism

[Modules complete in this genome]
* Citrate cycle, second carbon oxidation, 2-oxoglutarate => oxaloacetate (M00011)
